Pathway: Phosphonate and phosphinate metabolism - Mesorhizobium mediterraneum
KEGG pathway mmei00440
Organism: Mesorhizobium mediterraneum (Prokaryotes > Bacteria > Alphaproteobacteria > Mesorhizobium)
The steps and any description are KEGG's general ones. This genome's genes are matched to them by orthology.
Class: Metabolism > Metabolism of other amino acids

Natural products containing carbon-phosphorous bonds, so-called C-P compounds, are derivatives of phosphonate and phosphinate with substitution of alkyl group for hydrogen of phosphorus-hydrogen bonds. C-P compounds have been found in many organisms, but only protists and bacteria, mostly Actinobacteria, have biosynthetic capacity. A common reaction in the biosynthetic pathway is C-P bond forming reaction from phosphoenolpyruvate (PEP) to phosphonopyruvate (PnPy) catalyzed by PEP phosphomutase. 2-Aminoethylphosphonate (AEP) is the most abundant C-P compound in the natural world. AEP derivatives include phosphonoprotein, phosphonoglycan, and phosphonolipid. Other known C-P compounds are bioactive substances used in medicine (antibiotics) and agriculture (herbicide) such as fosfomycin, FR-33289, rhizocticin, and bialaphos.

## Reactions
Methylphosphonate => alpha-D-Ribose 1-methylphosphonate 5-triphosphate. ATP + Methylphosphonate <=> alpha-D-Ribose 1-methylphosphonate 5-triphosphate + Adenine (R10185, EC 2.7.8.37). Catalysed by alpha-D-ribose 1-methylphosphonate 5-triphosphate synthase subunit PhnL: phnL (LRP31_08445); alpha-D-ribose 1-methylphosphonate 5-triphosphate synthase subunit PhnI: LRP31_08460; alpha-D-ribose 1-methylphosphonate 5-triphosphate synthase subunit PhnH: phnH (LRP31_08465); alpha-D-ribose 1-methylphosphonate 5-triphosphate synthase subunit PhnG: phnG (LRP31_08470).
alpha-D-Ribose 1-methylphosphonate 5-triphosphate => alpha-D-Ribose 1-methylphosphonate 5-phosphate. alpha-D-Ribose 1-methylphosphonate 5-triphosphate + H2O <=> alpha-D-Ribose 1-methylphosphonate 5-phosphate + Diphosphate (R10186, EC 3.6.1.63). Catalysed by alpha-D-ribose 1-methylphosphonate 5-triphosphate diphosphatase: LRP31_02265.
alpha-D-Ribose 1-methylphosphonate 5-phosphate => Methane + alpha-D-Ribose 1,2-cyclic phosphate 5-phosphate. alpha-D-Ribose 1-methylphosphonate 5-phosphate + S-Adenosyl-L-methionine + Reduced acceptor <=> alpha-D-Ribose 1,2-cyclic phosphate 5-phosphate + Methane + L-Methionine + 5'-Deoxyadenosine + Acceptor (R10204, EC 4.7.1.1). Catalysed by alpha-D-ribose 1-methylphosphonate 5-phosphate C-P lyase: LRP31_08455.
alpha-D-Ribose 1,2-cyclic phosphate 5-phosphate => D-Ribose 1,5-bisphosphate. alpha-D-Ribose 1,2-cyclic phosphate 5-phosphate + H2O <=> D-Ribose 1,5-bisphosphate (R10205, EC 3.1.4.55). Catalysed by phosphoribosyl 1,2-cyclic phosphate phosphodiesterase: LRP31_21800.
